Menaquinone biosynthesis in Rhabdornis inornatus

Class: Quinol/quinone metabolism. Proteins placed by automatic annotation (unreviewed entries).

Member: 4-hydroxybenzoate polyprenyltransferase (EC 2.5.1.39). Genes: Ubiad1 (RHAINO_R07649, A0A7K9L120)
  menadiol + (2E,6E,10E)-geranylgeranyl diphosphate = menaquinol-4 + diphosphate [RHEA:74083]
  all-trans-decaprenyl diphosphate + 4-hydroxybenzoate = 4-hydroxy-3-(all-trans-decaprenyl)benzoate + diphosphate [RHEA:44564]
